Nucleotide metabolism > pyrimidines > catabolism > alanine aminotransferase (PYD4)
Vaccinium macrocarpon, MapMan bin assignment (PLAZA 5.0)

Identifier: 6.2.4.6
Parent bin: Nucleotide metabolism > pyrimidines > catabolism

Genes assigned to this bin (2):
- vmacro12924
- vmacro20348
